Gluconeogenesis in Brucella microti CCM 4915

Class: Carbohydrate biosynthesis. Proteins placed by automatic annotation (unreviewed entries).

Member: fructose-bisphosphatase (EC 3.1.3.11). Genes: fbp (BMI_II866, C7LIZ4)
  beta-D-fructose 1,6-bisphosphate + H2O = beta-D-fructose 6-phosphate + phosphate [RHEA:11064]
Member: glucose-6-phosphate isomerase (EC 5.3.1.9). Genes: pgi (BMI_I291, C7LFY8)
  alpha-D-glucose 6-phosphate = beta-D-fructose 6-phosphate [RHEA:11816]
Member: triose-phosphate isomerase (EC 5.3.1.1). Genes: tpiA-1 (BMI_I1150, C7LC90), tpiA-2 (BMI_II863, C7LIZ1)
  D-glyceraldehyde 3-phosphate = dihydroxyacetone phosphate [RHEA:18585]
Member: phosphoenolpyruvate carboxykinase (ATP) (EC 4.1.1.49). Genes: pckA (BMI_I2111, C7LEW4)
  oxaloacetate + ATP = phosphoenolpyruvate + ADP + CO2 [RHEA:18617]
Member: pyruvate carboxylase (EC 6.4.1.1). Genes: pyc (BMI_I1799, C7LE14)
  hydrogencarbonate + pyruvate + ATP = oxaloacetate + ADP + phosphate + H(+) [RHEA:20844]
